EMBL GEMs Mycobacterium sinense JDM601: Pentose phosphate pathway
Organism: Mycobacterium sinense JDM601
9 reactions and 9 genes.
The model file names no subsystems; reactions are grouped by the subsystem or pathway that their identifiers have in BiGG, VMH, KEGG or MetaCyc, so a group may be only a fragment of its pathway.

reaction | equation | compartment | EC | gene rule | PMID
Glucose 6-phosphate dehydrogenase | D-Glucose 6-phosphate + Nicotinamide adenine dinucleotide phosphate <=> 6-phospho-D-glucono-1,5-lactone + H+ + Nicotinamide adenine dinucleotide phosphate - reduced | cytosol | 1.1.1.49 | WP_013828909.1 or WP_013829201.1 | -
6-phosphogluconolactonase | 6-phospho-D-glucono-1,5-lactone + H2O => 6-Phospho-D-gluconate + H+ | cytosol | 3.1.1.31 | WP_013829203.1 | -
Phosphogluconate dehydrogenase | 6-Phospho-D-gluconate + Nicotinamide adenine dinucleotide phosphate => CO2 + Nicotinamide adenine dinucleotide phosphate - reduced + D-Ribulose 5-phosphate | cytosol | 1.1.1.44 | WP_013828871.1 or WP_013828910.1 | -
Ribulose 5-phosphate 3-epimerase | D-Ribulose 5-phosphate <=> D-Xylulose 5-phosphate | cytosol | 5.1.3.1 | WP_041318046.1 | -
Transketolase | Alpha-D-Ribose 5-phosphate + D-Xylulose 5-phosphate <=> Glyceraldehyde 3-phosphate + Sedoheptulose 7-phosphate | cytosol | 2.2.1.1 | WP_013829199.1 | -
Transaldolase | Glyceraldehyde 3-phosphate + Sedoheptulose 7-phosphate <=> D-Erythrose 4-phosphate + D-Fructose 6-phosphate | cytosol | 2.2.1.2 | WP_013829200.1 | -
Transketolase | D-Erythrose 4-phosphate + D-Xylulose 5-phosphate <=> D-Fructose 6-phosphate + Glyceraldehyde 3-phosphate | cytosol | 2.2.1.1 | WP_013829199.1 | -
Ribose-5-phosphate isomerase | Alpha-D-Ribose 5-phosphate <=> D-Ribulose 5-phosphate | cytosol | 5.3.1.6 | WP_013828379.1 | -
Glucose 6 phosphate isomerase | D-Glucose 6-phosphate <=> Beta D glucose 6 phosphate | cytosol | 5.3.1.9 | - | -